MapMan bin: Cell cycle organisation > mitosis and meiosis > sister chromatid separation > spindle assembly checkpoint machinery > mitotic checkpoint kinase (MPS1)
Species: Capsicum annuum
Database: MapMan bin assignment (PLAZA 5.0)
Identifier: 13.3.4.5.6
Parent bin: Cell cycle organisation > mitosis and meiosis > sister chromatid separation > spindle assembly checkpoint machinery

Genes assigned to this bin (1):
- CAN.G392.3
